Glycerophospholipid metabolism in Luteibacter yeojuensis

Class: Membrane lipid metabolism. Proteins placed by automatic annotation (unreviewed entries).

Member: glycerol-3-phosphate dehydrogenase [NAD(P)(+)] (EC 1.1.1.94); glycerol-3-phosphate dehydrogenase (NAD(+)) (EC 1.1.1.8). Genes: gpsA (VI08_08025, A0A0F3KZE7), gpsA (HBF32_12140, A0A7X5QVJ5)
  sn-glycerol 3-phosphate + NAD(+) = dihydroxyacetone phosphate + NADH + H(+) [RHEA:11092]
  sn-glycerol 3-phosphate + NADP(+) = dihydroxyacetone phosphate + NADPH + H(+) [RHEA:11096]
